# Chrna1
Organism: Rattus norvegicus (translated from human by orthology)
Evidence: text mining, prediction, high-throughput screens or automatic expansion of pathway diagrams; not curated as such by hand
Identifier: P25108
Protein name: Acetylcholine receptor subunit alpha

Text-mined or predicted regulation:
A0A8I6AJP7 induces transcription of Chrna1 [ExTRI; PMID 17687331]
Transcription factors without a cited paper, each regulates transcription of Chrna1: A0A8I5ZMQ8, Esr1, Ets1, Foxa1, Foxp1, Gata2, Mitf, Runx1, Tfap2c [PAZAR, DoRothEA confidence D]; A6ILF7, Ep300 [ENCODE-distal]